Phospholipid biosynthesis in Hathewaya histolytica NCTC503

Genome GCF_901482605.1 (Clostridia); 6 of 8 orthologous groups present.

- PlsC, 1-acyl-sn-glycerol-3-phosphate acyltransferase (COG0204; EC 2.3.1.51): FGL08_RS10160 (WP_138210685.1, 234 aa), FGL08_RS10690 (WP_138210779.1, 234 aa)
- CdsA, CDP-diglyceride synthetase (COG0575; EC 2.7.7.41): FGL08_RS06935 (WP_138210090.1, 267 aa)
- Cls, Phosphatidylserine/phosphatidylglycerophosphate/cardiolipin synthase (COG1502; EC 2.7.8.8): FGL08_RS09205 (WP_138210505.1, 476 aa), FGL08_RS09910 (WP_138210637.1, 477 aa)
- Psd, Phosphatidylserine decarboxylase (COG0688; EC 4.1.1.65): FGL08_RS00160 (WP_138208901.1, 295 aa)
- PgsA, Phosphatidylglycerophosphate synthase (COG0558; EC 2.7.8.5): FGL08_RS06820 (WP_138210068.1, 181 aa), FGL08_RS13045 (WP_138211179.1, 174 aa)
- PgpB, Membrane-associated phospholipid phosphatase (COG0671; EC 3.1.3.27): FGL08_RS00105 (WP_138208893.1, 275 aa)
Not found in this genome: PlsB (COG2937), PgpA (COG1267)
